# Isoflavonoid biosynthesis - Sesamum indicum (sesame)
KEGG pathway sind00943
Organism: Sesamum indicum (sesame) (Eukaryotes > Plants > Eudicots > Sesame family)
The steps and any description are KEGG's general ones. This genome's genes are matched to them by orthology.
Class: Metabolism > Biosynthesis of other secondary metabolites

Isoflavonoids are biologically active compounds, such as phytoestrogens, produced by pea family plants. While flavonoids (in the narrow sense) have the 2-phenylchromen-4-one backbone, isoflavonoids have the 3-phenylchromen-4-one backbone with no hydroxyl group substitution at position 2. Isoflavonoids are derived from the flavonoid biosynthesis pathway via liquiritigenin or naringenin.

Reactions:
  Formononetin => 2'-Hydroxyformononetin. Formononetin + [Reduced NADPH---hemoprotein reductase] + Oxygen <=> 2'-Hydroxyformononetin + [Oxidized NADPH---hemoprotein reductase] + H2O (R06560, EC 1.14.14.89, 1.14.14.90). Catalysed by isoflavone/4'-methoxyisoflavone 2'-hydroxylase: 105162117, 105162115.
  Daidzein => 2'-Hydroxydaidzein. Daidzein + [Reduced NADPH---hemoprotein reductase] + Oxygen <=> 2'-Hydroxydaidzein + [Oxidized NADPH---hemoprotein reductase] + H2O (R06606, EC 1.14.14.90). Catalysed by isoflavone/4'-methoxyisoflavone 2'-hydroxylase: 105162117, 105162115.
  Pseudobaptigenin => 2',7-Dihydroxy-4',5'-methylenedioxyisoflavone. Pseudobaptigenin + [Reduced NADPH---hemoprotein reductase] + Oxygen <=> 2',7-Dihydroxy-4',5'-methylenedioxyisoflavone + [Oxidized NADPH---hemoprotein reductase] + H2O (R07746, EC 1.14.14.90). Catalysed by isoflavone/4'-methoxyisoflavone 2'-hydroxylase: 105162117, 105162115.
  Liquiritigenin => 7,4'-Dihydroxyflavone. Liquiritigenin + [Reduced NADPH---hemoprotein reductase] + Oxygen <=> 7,4'-Dihydroxyflavone + [Oxidized NADPH---hemoprotein reductase] + 2 H2O (R12277, EC 1.14.19.76). Catalysed by flavone synthase II: 105170377.
  Naringenin => Apigenin. Naringenin + [Reduced NADPH---hemoprotein reductase] + Oxygen <=> Apigenin + [Oxidized NADPH---hemoprotein reductase] + 2 H2O (R12278, EC 1.14.19.76). Catalysed by flavone synthase II: 105170377.
  Biochanin A => 2'-Hydroxybiochanin A. Biochanin A + [Reduced NADPH---hemoprotein reductase] + Oxygen <=> 2'-Hydroxybiochanin A + [Oxidized NADPH---hemoprotein reductase] + H2O (R06561, EC 1.14.14.90). Catalysed by isoflavone/4'-methoxyisoflavone 2'-hydroxylase: 105162117, 105162115.
  Genistein => 2'-Hydroxygenistein. Genistein + [Reduced NADPH---hemoprotein reductase] + Oxygen <=> 2'-Hydroxygenistein + [Oxidized NADPH---hemoprotein reductase] + H2O (R06607, EC 1.14.14.90). Catalysed by isoflavone/4'-methoxyisoflavone 2'-hydroxylase: 105162117, 105162115.
